# KDM3A
Organism: Homo sapiens

Predicted complexes listed under this subunit:
- TCEAL1, KDM3A [hu.MAP]
- GOLM2, KDM3A [hu.MAP3]
- DUT, RASSF6, KDM3A [hu.MAP3]
- USP11, TCEAL1, KDM3A [hu.MAP2]
- TCEAL1, ZUP1, POGK, KDM3A [hu.MAP]